Vitamin B2 metabolism in Gordonia rubripertincta NBRC 101908
Subsystem of AGORA2 Gordonia rubripertincta NBRC 101908, a genome-scale metabolic model of Gordonia rubripertincta NBRC 101908, version 2.01. It holds 14 reactions and 16 genes.
Reactions are grouped by the subsystem they have in other AGORA2 strains.

1. 3,4-Dihydroxy-2-butanone-4-phosphate synthase (DB4PS), EC 4.1.99.12
   D-ribulose 5-phosphate(2-) => 3,4-dihydroxy-2-butanone 4-phosphate + Formate + H+  (cytoplasm)
   Genes: 1077975.4."1136_6.peg or 1077975.4.626_6".peg
   MetaNetX MNXR26412

2. riboflavin synthase (RBFSa), EC 2.5.1.9
   4-(1-D-Ribitylamino)-5-aminouracil + 3,4-dihydroxy-2-butanone 4-phosphate => 6,7-Dimethyl-8-(1-D-ribityl)lumazine + 2 H2O + phosphate  (cytoplasm)
   Genes: 1077975.4.627_8.peg
   MetaNetX MNXR82301

3. riboflavin synthase (RBFSb), EC 2.5.1.9
   2 6,7-Dimethyl-8-(1-D-ribityl)lumazine => 4-(1-D-Ribitylamino)-5-aminouracil + Riboflavin  (cytoplasm)
   Genes: 1077975.4.625_10.peg
   MetaNetX MNXR84099

4. Riboflavin Kinase (RBFK), EC 2.7.1.26
   ATP + Riboflavin => ADP + FMN + H+  (cytoplasm)
   Genes: 1077975.4.2917_17_19.peg
   KEGG R00549; MetaNetX MNXR103429

5. FMN Adenylyltransferase (FMNAT), EC 2.7.7.2
   ATP + FMN + H+ => FAD + Diphosphate  (cytoplasm)
   Genes: 1077975.4.2917_17_19.peg
   Rhea 17240; KEGG R00161; MetaNetX MNXR95501

6. FMN reductase (FMNRx), EC 1.5.1.29
   FMN + H+ + NADH => Reduced FMN + NAD+  (cytoplasm)
   Genes: g.23931.CDS.3726
   MetaNetX MNXR69003

7. Ferroxidase (FERO), EC 1.16.3.1
   4 Fe2+ + 4 H+ + O2 => 4 Fe3+ + 2 H2O  (cytoplasm)
   Genes: g.23931.CDS.3224 or g.23931.CDS.684
   MetaNetX MNXR2250

8. GTP cyclohydrolase II (GTPCII), EC 3.5.4.25
   GTP + 3 H2O => 2,5-Diamino-6-hydroxy-4-(5-phosphoribosylamino)-pyrimidine + Formate + 2 H+ + Diphosphate  (cytoplasm)
   Genes: 1077975.4."1136_6.peg or 1077975.4.626_6".peg
   MetaNetX MNXR2835

9. diaminohydroxyphosphoribosylaminopyrimidine deaminase (DHPPDA), EC 3.5.4.26
   2,5-Diamino-6-hydroxy-4-(5-phosphoribosylamino)-pyrimidine + H2O + H+ => 5-Amino-6-(5-phosphoribosylamino)uracil + Ammonium  (cytoplasm)
   Genes: (g.23931.CDS.3451 and (g.23931.CDS.2979 or g.23931.CDS.3451)) or g.23931.CDS.1263 or g.23931.CDS.1264
   MetaNetX MNXR82287

10. 5-amino-6-(5-phosphoribosylamino)uracil reductase (APRAUR), EC 1.1.1.193
   5-Amino-6-(5-phosphoribosylamino)uracil + H+ + NADPH => 5-Amino-6-(5-phosphoribitylamino)uracil + NADP+  (cytoplasm)
   Genes: 1077975.4.3889_2_5.peg
   MetaNetX MNXR745

11. pyrimidine phosphatase (PMDPHT), EC 3.1.3.-
   5-Amino-6-(5-phosphoribitylamino)uracil + H2O => 4-(1-D-Ribitylamino)-5-aminouracil + phosphate  (cytoplasm)
   MetaNetX MNXR4352

12. GTP cyclohydrolase II (25drapp) (GTPCII2), EC 3.5.4.25
   GTP + 3 H2O => 2,5-Diamino-6-(ribosylamino)-4-(3H)-pyrimidinone 5-phosphate + Formate + 2 H+ + Diphosphate  (cytoplasm)
   Genes: 1077975.4.peg.1136 or 1077975.4.peg.626

13. diaminohydroxyphosphoribosylaminopryrimidine deaminase (25drapp) (DHPPDA2), EC 3.5.4.26
   2,5-Diamino-6-(ribosylamino)-4-(3H)-pyrimidinone 5-phosphate + H2O + H+ => 5-Amino-6-(5-phosphoribosylamino)uracil + Ammonium  (cytoplasm)
   Genes: 1077975.4.3889_2_5.peg

14. GTP diphosphokinase (GTPDPK), EC 2.7.6.5
   ATP + GTP => AMP + Guanosine 3-diphosphate 5-triphosphate + H+  (cytoplasm)
   Genes: g.23931.CDS.1121
   MetaNetX MNXR69192